Pathway: Nicotinate and nicotinamide metabolism - Pseudoalteromonas maricaloris DSM 15914
KEGG pathway pmaz00760
Organism: Pseudoalteromonas maricaloris DSM 15914 (Prokaryotes > Bacteria > other Gammaproteobacteria > Pseudoalteromonas)
Projected from a reference pathway through KEGG orthologs, so not all of it need apply to this organism.
Class: Metabolism > Metabolism of cofactors and vitamins

NAD biosynthesis, aspartate => quinolinate => NAD (module M00115, complete in this genome)
(1) L-Aspartate => Iminoaspartate. L-Aspartate + Oxygen <=> Iminoaspartate + Hydrogen peroxide (R00481, EC 1.4.3.16). Catalysed by L-aspartate oxidase: nadB (R5H13_12210).
(2) Iminoaspartate => Quinolinate. Quinolinate + 2 H2O + Orthophosphate <=> Iminoaspartate + Glycerone phosphate (R04292, EC 2.5.1.72). Catalysed by quinolinate synthase: nadA (R5H13_11530).
(3) Quinolinate => Nicotinate D-ribonucleotide. Nicotinate D-ribonucleotide + Diphosphate + CO2 <=> Quinolinate + 5-Phospho-alpha-D-ribose 1-diphosphate (R03348, EC 2.4.2.19). Catalysed by nicotinate-nucleotide pyrophosphorylase (carboxylating): nadC (R5H13_04200).
(4) Nicotinate D-ribonucleotide <=> Deamino-NAD+. ATP + Nicotinate D-ribonucleotide <=> Diphosphate + Deamino-NAD+ (R03005, EC 2.7.7.18). Catalysed by nicotinate-nucleotide adenylyltransferase: nadD (R5H13_14025).
(5) Deamino-NAD+ => NAD+. ATP + Deamino-NAD+ + Ammonia <=> AMP + Diphosphate + NAD+ (R00189, EC 6.3.1.5). Catalysed by NAD+ synthase: nadE (R5H13_00315).

Further reactions
- Succinate semialdehyde => Succinate. Succinate semialdehyde + NAD+ + H2O <=> Succinate + NADH + H+ (R00713, EC 1.2.1.16). Catalysed by succinate-semialdehyde dehydrogenase / glutarate-semialdehyde dehydrogenase: R5H13_09215, R5H13_15955.
- Succinate semialdehyde => Succinate. Succinate semialdehyde + NADP+ + H2O <=> Succinate + NADPH + H+ (R00714, EC 1.2.1.16, 1.2.1.79). Catalysed by succinate-semialdehyde dehydrogenase / glutarate-semialdehyde dehydrogenase: R5H13_09215, R5H13_15955.
- Nicotinate D-ribonucleotide => Nicotinate D-ribonucleoside. Nicotinate D-ribonucleotide + H2O <=> Nicotinate D-ribonucleoside + Orthophosphate (R03346, EC 3.1.3.5). Catalysed by 5'/3'-nucleotidase: surE (R5H13_03380); 5'-nucleotidase / UDP-sugar diphosphatase: ushA (R5H13_20335).
- Nicotinate D-ribonucleoside <=> Nicotinate. Nicotinate D-ribonucleoside + Orthophosphate <=> Nicotinate + alpha-D-Ribose 1-phosphate + H+ (R02295, EC 2.4.2.1). Catalysed by purine-nucleoside phosphorylase: deoD (R5H13_23280).
- Deamino-NAD+ => Nicotinate D-ribonucleotide. Deamino-NAD+ + H2O <=> AMP + Nicotinate D-ribonucleotide (R03004, EC 3.6.1.22, 3.6.1.9). Catalysed by NAD+ diphosphatase: nudC (R5H13_07785); nucleoside triphosphate diphosphatase: mazG (R5H13_06060).
- NAD+ => Nicotinamide D-ribonucleotide. NAD+ + H2O <=> AMP + Nicotinamide D-ribonucleotide (R00103, EC 3.6.1.22, 3.6.1.9). Catalysed by NAD+ diphosphatase: nudC; nucleoside triphosphate diphosphatase: mazG.
- Nicotinamide D-ribonucleotide <=> NAD+. ATP + Nicotinamide D-ribonucleotide <=> Diphosphate + NAD+ (R00137, EC 2.7.7.18). Catalysed by nicotinate-nucleotide adenylyltransferase: nadD.
- NAD+ => NADP+. ATP + NAD+ <=> ADP + NADP+ (R00104, EC 2.7.1.23). Catalysed by NAD+ kinase: nadK (R5H13_06950).
- NAD+ <=> NADP+. NADPH + NAD+ <=> NADP+ + NADH (R00112, EC 1.6.1.1). Catalysed by NAD(P) transhydrogenase: sthA (R5H13_00685).
- NAD+ => Nicotinamide. NAD+ + Histone N6-acetyl-L-lysine + H2O <=> Nicotinamide + Histone-L-lysine + O-Acetyl-ADP-ribose + H+ (R10633, EC 2.3.1.286). Catalysed by NAD-dependent protein deacetylase/lipoamidase: R5H13_03980.
- NAD+ => Nicotinamide. NAD+ + Protein N6-acetyl-L-lysine + H2O <=> Nicotinamide + Protein lysine + O-Acetyl-ADP-ribose + H+ (R10634, EC 2.3.1.286). Catalysed by NAD-dependent protein deacetylase/lipoamidase: R5H13_03980.
- Nicotinamide D-ribonucleotide <=> Nicotinamide. Nicotinamide D-ribonucleotide + Diphosphate <=> Nicotinamide + 5-Phospho-alpha-D-ribose 1-diphosphate (R01271, EC 2.4.2.12). Catalysed by nicotinamide phosphoribosyltransferase: R5H13_18485.
- Nicotinamide D-ribonucleotide => Nicotinate D-ribonucleotide. Nicotinamide D-ribonucleotide + H2O <=> Nicotinate D-ribonucleotide + Ammonia (R02322, EC 3.5.1.42). Catalysed by nicotinamide-nucleotide amidase: R5H13_16075.
- Nicotinamide D-ribonucleotide => Nicotinamide-beta-riboside. Nicotinamide D-ribonucleotide + H2O <=> Nicotinamide-beta-riboside + Orthophosphate (R02323, EC 3.1.3.5). Catalysed by 5'/3'-nucleotidase: surE; 5'-nucleotidase / UDP-sugar diphosphatase: ushA.
- Nicotinamide-beta-riboside <=> Nicotinamide. Nicotinamide-beta-riboside + Orthophosphate <=> Nicotinamide + alpha-D-Ribose 1-phosphate (R02294, EC 2.4.2.1). Catalysed by purine-nucleoside phosphorylase: deoD.

Modules complete in this genome
- NAD biosynthesis, aspartate => quinolinate => NAD (M00115)
